Organism: Billgrantia endophytica. Proteins placed by automatic annotation (unreviewed entries).

Other members. Genes: cobA (C1H69_21280, A0A2N7TWG0), cobA (C1H69_02500, A0A2N7UAG1)

Pathway: siroheme biosynthesis (porphyrin-containing compound metabolism) in Billgrantia endophytica.
